Pathway: Integrated stress response (ISR) signaling pathway - Sphingobacterium cellulitidis
KEGG pathway scel04156
Organism: Sphingobacterium cellulitidis (Prokaryotes > Bacteria > Bacteroidota > Sphingobacterium)
Genes are placed on KEGG's reference pathway by orthology. The organism may not use every step.
Only part of this genome's gene assignments is listed here.
Class: Cellular Processes > Cell growth and death

Genes
groL (ACF3OC_17520): chaperonin GroEL [K04077; EC 5.6.1.7]
